L-valine biosynthesis in Trichoderma virens Gv29-8

Class: Amino-acid biosynthesis. Proteins placed by automatic annotation (unreviewed entries).

Sub-pathway: L-valine from pyruvate
Step 1 of 4: acetolactate synthase (EC 2.2.1.6). Genes: TRIVIDRAFT_71670 (G9MLT9), TRIVIDRAFT_53897 (G9MRZ7)
  2 pyruvate + H(+) = (2S)-2-acetolactate + CO2 [RHEA:25249]
Step 2 of 4: ketol-acid reductoisomerase (NADP(+)) (EC 1.1.1.86); ketol-acid reductoisomerase [NAD(P)(+)] (EC 1.1.1.383). Genes: TRIVIDRAFT_82017 (G9MJ02)
  (2R)-2,3-dihydroxy-3-methylbutanoate + NADP(+) = (2S)-2-acetolactate + NADPH + H(+) [RHEA:22068]
  (2R,3R)-2,3-dihydroxy-3-methylpentanoate + NADP(+) = (S)-2-ethyl-2-hydroxy-3-oxobutanoate + NADPH + H(+) [RHEA:13493]
Step 3 of 4: dihydroxy-acid dehydratase (EC 4.2.1.9). Genes: TRIVIDRAFT_77616 (G9MYG7), TRIVIDRAFT_89625 (G9N1F1)
  (2R)-2,3-dihydroxy-3-methylbutanoate = 3-methyl-2-oxobutanoate + H2O [RHEA:24809]
  (2R,3R)-2,3-dihydroxy-3-methylpentanoate = (S)-3-methyl-2-oxopentanoate + H2O [RHEA:27694]

Not placed at a step:
Other members. Genes: TRIVIDRAFT_30402 (G9MM71)
